L-phenylalanine biosynthesis in Paraburkholderia sprentiae WSM5005

Class: Amino-acid biosynthesis. Proteins placed by automatic annotation (unreviewed entries).

Sub-pathway: phenylpyruvate from prephenate
Step 1 of 1: prephenate dehydratase (EC 4.2.1.51); chorismate mutase (EC 5.4.99.5). Genes: pheA (BJG93_01160, A0A1I9YCX8)
  prephenate + H(+) = 3-phenylpyruvate + CO2 + H2O [RHEA:21648]
  chorismate = prephenate [RHEA:13897]
